Organism: Corynebacterium terpenotabidum Y-11. Proteins placed by automatic annotation (unreviewed entries).

Other members. Genes: A606_00780 (S4XB15)

Pathway: cell wall polysaccharide biosynthesis (cell wall biogenesis) in Corynebacterium terpenotabidum Y-11.
